Organism: Humulus lupulus

Inferred computationally, by protein orthology, from the curated rice pathway; names of forms and residue numbers follow that pathway's proteins.

Steps (the source gives no order; links and order are inferred where one step's product is used by another):

Reaction 1: Expression of OsGI (ABA-independent)
Outputs: HUMLU_hap_007395F.g4.t1
Location: nucleoplasm
Activators (+): Mild drought [cytosol]
Next: step 3, step 4

Reaction 2: Expression of PRR37 (ABA-independent)
Outputs: HUMLU_hap_005878F.g3.t1
Location: nucleoplasm
Inhibited by: Mild drought [cytosol]
Next: step 3, step 4

Reaction 3: Expression of Ehd1 (ABA-independent)
Outputs: HUMLU_hap_000719F_006.g2.t1
Location: nucleoplasm
Activators (+): HUMLU_hap_007395F.g4.t1
Inhibited by: HUMLU_hap_005878F.g3.t1
Next: step 5

Reaction 4: Expression of Hd1 (ABA-independent)
Outputs: Homologues of Hd1
Location: nucleoplasm
Activators (+): HUMLU_hap_005878F.g3.t1
Inhibited by: HUMLU_hap_007395F.g4.t1
Where:
  Homologues of Hd1 = any of HUMLU_hap_005326F_002.g2.t1, HUMLU_hap_000113F_020.g27.t1
Next: step 5

Reaction 5: Expression of florigens (ABA-independent)
Outputs: Homologues of Hd3a
Location: nucleoplasm
Activators (+): HUMLU_hap_000719F_006.g2.t1
Inhibited by: Homologues of Hd1
Where:
  Homologues of Hd3a = any of HUMLU_hap_001424F_016.g2.t1, HUMLU_hap_001424F_011.g1.t1

Genes (7): HUMLU_hap_000113F_020.g27.t1, HUMLU_hap_000719F_006.g2.t1, HUMLU_hap_001424F_011.g1.t1, HUMLU_hap_001424F_016.g2.t1, HUMLU_hap_005326F_002.g2.t1, HUMLU_hap_005878F.g3.t1, HUMLU_hap_007395F.g4.t1

Name of the pathway: Drought escape (DE) via ABA-independent pathway
Plant Reactome R-HLH-9928946

Parent pathway: Mild drought